Type IV secretion system in Archangium gephyra DSM 2261

Genome GCF_001027285.1 (Myxococcota); 1 of 18 orthologous groups present.

- VirB10, Type IV secretion/DNA transfer system protein VirB10/TraF (COG2948): AA314_RS09380 (WP_047855164.1, 561 aa), AA314_RS18395 (WP_047856529.1, 568 aa)
Not found in this genome: VirB1 (COG6031), VirB2 (COG3838), VirB3 (COG3702), VirB4 (COG3451), VirB5 (COG6032), VirB6 (COG3704), VirB7 (COG6033), VirB8 (COG3736), VirB9 (COG3504), VirB11 (COG0630), VirD2 (COG3843), VirD4 (COG3505), VirJ (COG3946), TraF (COG4959), TrbD (COG5268), TrbF (COG3701), TrbL (COG3846)
